One subsystem of Path2Models BMID000000141280, a genome-scale metabolic model of Shewanella putrefaciens (strain CN-32 / ATCC BAA-453): 58 reactions and 83 genes.
The model assigns no subsystems; reactions are grouped by the KEGG pathway of their KEGG reaction, so a group may be only a fragment of its pathway. Arrows are two-way because the pipeline did not curate directions.

1. L-Glutamate:ammonia ligase (ADP-forming), EC 6.3.1.2
   H(+) + L-glutamine zwitterion + ADP + phosphate <-> NH4(+) + ATP + L-glutamate  (intracellular)
   Genes: Sputcn32_0412 or Sputcn32_1093 or Sputcn32_2697 or MetaCyc_GHAP_420_MONOMER or MetaCyc_GHAP_1115_MONOMER

2. L-glutamate:NAD+ oxidoreductase (deaminating), EC 1.4.1.2, 1.4.1.3, 1.4.1.4
   H2O + NAD(+) + L-glutamate <-> H(+) + NADH(2-) + NH4(+) + 2-oxoglutarate  (intracellular)
   Genes: Sputcn32_2195 or Sputcn32_1135 or Sputcn32_1136 or Sputcn32_2045 or MetaCyc_GHAP_2256_MONOMER

3. N2-Acetyl-L-ornithine:2-oxoglutarate aminotransferase, EC 2.6.1.11
   2-oxoglutarate + N(2)-acetyl-L-ornithine zwitterion <-> 2-acetamido-5-oxopentanoate + L-glutamate  (intracellular)
   Genes: Sputcn32_0645 or MetaCyc_GHAP_660_MONOMER

4. N-acetyl-L-glutamate-5-semialdehyde:NADP+ 5-oxidoreductase (phosphrylating), EC 1.2.1.38
   H(+) + N-acetyl-L-gamma-glutamyl phosphate(3-) + NADPH <-> 2-acetamido-5-oxopentanoate + NADP(+) + phosphate  (intracellular)
   Genes: Sputcn32_3717 or MetaCyc_GHAP_3836_MONOMER

5. (S)-1-pyrroline-5-carboxylate:NADP+ oxidoreductase, EC 1.5.1.12
   2 H2O + (S)-1-pyrroline-5-carboxylate + NADP(+) <-> H(+) + NADPH + L-glutamate  (intracellular)
   Genes: Sputcn32_3099 or MetaCyc_GHAP_3204_MONOMER

6. L-Glutamine amidohydrolase, EC 1.4.1.13, 1.4.7.1, 3.5.1.2, 3.5.1.38, 4.3.3.6, 6.3.5.4, 6.3.5.5
   H2O + L-glutamine zwitterion <-> NH4(+) + L-glutamate  (intracellular)
   Genes: Sputcn32_2697 or Sputcn32_0412 or Sputcn32_1093 or MetaCyc_GHAP_1620_MONOMER or MetaCyc_GHAP_1760_MONOMER or MetaCyc_GHAP_3260_MONOMER or MetaCyc_GHAP_3338_MONOMER or MetaCyc_GHAP_1158_MONOMER or MetaCyc_GHAP_1159_MONOMER or MetaCyc_GHAP_2780_MONOMER or MetaCyc_GHAP_3044_MONOMER or MetaCyc_GHAP_3045_MONOMER

7. (S)-1-pyrroline-5-carboxylate:NAD+ oxidoreductase, EC 1.5.1.-, 1.5.1.12
   2 H2O + (S)-1-pyrroline-5-carboxylate + NAD(+) <-> H(+) + NADH(2-) + L-glutamate  (intracellular)
   Genes: Sputcn32_3099

8. acetyl-CoA:L-glutamate N-acetyltransferase, EC 2.1.4.1, 2.3.1.1
   H(+) + CoA + N-acetyl-L-glutamate(2-) <-> acetyl-CoA(4-) + L-glutamate  (intracellular)
   Genes: Sputcn32_0465 or MetaCyc_GHAP_473_MONOMER

9. acetyl-CoA:putrescine N-acetyltransferase, EC 2.3.1.57
   H(+) + N-acetylputrescinium + CoA <-> putrescine + acetyl-CoA(4-)  (intracellular)
   Genes: Sputcn32_1375

10. S-adenosylmethioninamine:putrescine 3-aminopropyltransferase, EC 2.5.1.16
   H(+) + spermidine(3+) + 5'-S-methyl-5'-thioadenosine <-> putrescine + S-adenosylmethioninaminium  (intracellular)
   Genes: Sputcn32_3089 or MetaCyc_GHAP_3194_MONOMER

11. S-adenosyl-L-methionine carboxy-lyase [(5-deoxy-5-adenosyl)(3-aminopropyl)methylsulfonium-forming], EC 4.1.1.50
   H(+) + S-adenosyl-L-methionine <-> CO(2) + S-adenosylmethioninaminium  (intracellular)
   Genes: Sputcn32_1648 or MetaCyc_GHAP_1692_MONOMER

12. S-adenosylmethioninamine:spermidine 3-aminopropyltransferase, EC 2.5.1.16, 2.5.1.22
   H(+) + 5'-S-methyl-5'-thioadenosine + spermine(4+) <-> spermidine(3+) + S-adenosylmethioninaminium  (intracellular)
   Genes: Sputcn32_3089 or MetaCyc_GHAP_914_MONOMER

13. L-arginine carboxy-lyase (agmatine-forming), EC 4.1.1.19
   H(+) + L-argininium(1+) <-> CO(2) + agmatinium(2+)  (intracellular)
   Genes: Sputcn32_1647 or MetaCyc_GHAP_1691_MONOMER

14. Agmatine iminohydrolase, EC 3.5.3.12
   H2O + agmatinium(2+) <-> N-carbamoylputrescinium(1+) + NH4(+)  (intracellular)
   Genes: Sputcn32_2760 or MetaCyc_GHAP_2855_MONOMER

15. N-Carbamoylputrescine amidohydrolase, EC 3.5.1.53
   2 H(+) + N-carbamoylputrescinium(1+) + H2O <-> putrescine + CO(2) + NH4(+)  (intracellular)

16. N2-succinyl-L-arginine iminohydrolase (decarboxylating), EC 2.6.1.69, 3.5.3.23
   2 H(+) + N(2)-(3-carboxylatopropionyl)-L-arginine(1-) + 2 H2O <-> N(2)-succinyl-L-ornithinate(1-) + CO(2) + 2 NH4(+)  (intracellular)
   Genes: Sputcn32_2251 or MetaCyc_GHAP_2312_MONOMER

17. L-ornithine carboxy-lyase (putrescine-forming), EC 4.1.1.17
   H(+) + L-ornithinium(1+) <-> putrescine + CO(2)  (intracellular)
   Genes: Sputcn32_3679 or MetaCyc_GHAP_3797_MONOMER

18. ATP:carbamate phosphotransferase, EC 2.7.2.2
   2 H(+) + carbamoyl phosphate(2-) + ADP <-> CO(2) + NH4(+) + ATP  (intracellular)

19. L-Proline,2-oxoglutarate:oxygen oxidoreductase (4-hydroxylating), EC 1.14.11.-, 1.14.11.2, 1.14.11.29
   CO(2) + succinate(2-) + trans-4-hydroxy-L-proline zwitterion <-> L-proline + 2-oxoglutarate + dioxygen  (intracellular)
   Genes: MetaCyc_GHAP_1647_MONOMER or MetaCyc_GHAP_2318_MONOMER

20. L-erythro-4-hydroxyglutamate:2-oxoglutarate aminotransferase, EC 2.6.1.1, 2.6.1.23
   2-oxoglutarate + 4-hydroxy-L-glutamate(1-) <-> L-glutamate + D-4-hydroxy-2-oxoglutarate  (intracellular)
   Genes: Sputcn32_2045

21. D-4-Hydroxy-2-oxoglutarate glyoxylate-lyase, EC 4.1.1.3, 4.1.2.14, 4.1.3.16
   pyruvate + glyoxylate <-> D-4-hydroxy-2-oxoglutarate  (intracellular)
   Genes: Sputcn32_1029 or Sputcn32_1030 or Sputcn32_1031 or Sputcn32_1869

22. D-Aspartate:2-oxoglutarate aminotransferase, EC 2.6.1.21
   4-hydroxy-L-glutamate(1-) + oxaloacetate <-> D-4-hydroxy-2-oxoglutarate + D-aspartate(1-)  (intracellular)
   Genes: Sputcn32_2045

23. N-succinyl-L-glutamate amidohydrolase, EC 3.5.1.96
   succinate(2-) + L-glutamate <-> N-(3-carboxylatopropanoyl)-L-glutamate(3-) + H2O  (intracellular)
   Genes: Sputcn32_1884 or MetaCyc_GHAP_1336_MONOMER or MetaCyc_GHAP_1939_MONOMER

24. N-succinyl-L-glutamate 5-semialdehyde:NAD+ oxidoreductase, EC 1.2.1.71
   2 H(+) + NADH(2-) + N-(3-carboxylatopropanoyl)-L-glutamate(3-) <-> N-succinyl-L-glutamic 5-semialdehyde(2-) + H2O + NAD(+)  (intracellular)
   Genes: Sputcn32_0647 or MetaCyc_GHAP_203_MONOMER or MetaCyc_GHAP_662_MONOMER or MetaCyc_GHAP_3051_MONOMER or MetaCyc_GHAP_3087_MONOMER

25. L-Proline:NAD+ 5-oxidoreductase, EC 1.5.1.2, 1.5.99.8
   H(+) + H(+) + NADH(2-) + (S)-1-pyrroline-5-carboxylate <-> L-proline + NAD(+)  (intracellular)
   Genes: Sputcn32_2688 or Sputcn32_3099

26. trans-4-Hydroxy-L-proline:NAD+ 5-oxidoreductase, EC 1.5.1.12, 1.5.1.2
   H(+) + H(+) + NADH(2-) + 1-pyrroline-3-hydroxy-5-carboxylate <-> NAD(+) + trans-4-hydroxy-L-proline zwitterion  (intracellular)
   Genes: Sputcn32_2688

27. trans-4-Hydroxy-L-proline:NADP+ 5-oxidoreductase, EC 1.5.1.12, 1.5.1.2
   H(+) + H(+) + NADPH + 1-pyrroline-3-hydroxy-5-carboxylate <-> NADP(+) + trans-4-hydroxy-L-proline zwitterion  (intracellular)
   Genes: Sputcn32_2688

28. trans-4-Hydroxy-L-proline:(acceptor) oxidoreductase, EC 1.5.-.-, 1.5.1.12, 1.5.99.8
   H(+) + FADH2 + 1-pyrroline-3-hydroxy-5-carboxylate <-> trans-4-hydroxy-L-proline zwitterion + FAD  (intracellular)
   Genes: Sputcn32_2688

29. L-Proline:NADP+ 5-oxidoreductase, EC 1.5.1.2
   2 H(+) + (S)-1-pyrroline-5-carboxylate + NADPH <-> L-proline + NADP(+)  (intracellular)
   Genes: Sputcn32_2688 or Sputcn32_3099 or MetaCyc_GHAP_2771_MONOMER

30. L-1-Pyrroline-3-hydroxy-5-carboxylate:NADP+ oxidoreductase, EC 1.5.1.12
   2 H2O + NADP(+) + 1-pyrroline-3-hydroxy-5-carboxylate <-> H(+) + 4-hydroxy-L-glutamate(1-) + NADPH  (intracellular)
   Genes: Sputcn32_3099

31. L-1-Pyrroline-3-hydroxy-5-carboxylate:NAD+ oxidoreductase, EC 1.5.1.-, 1.5.1.12
   2 H2O + NAD(+) + 1-pyrroline-3-hydroxy-5-carboxylate <-> H(+) + NADH(2-) + 4-hydroxy-L-glutamate(1-)  (intracellular)
   Genes: Sputcn32_3099 or MetaCyc_GHAP_3204_MONOMER

32. L-erythro-4-Hydroxyglutamate:NAD+ oxidoreductase, EC 1.5.1.12, 1.5.99.8
   H2O + L-4-hydroxyglutamate semialdehyde + NAD(+) <-> 2 H(+) + NADH(2-) + 4-hydroxy-L-glutamate(1-)  (intracellular)
   Genes: Sputcn32_3099

33. L-Glutamate 5-semialdehyde:NAD+ oxidoreductase, EC 1.5.1.12
   H2O + L-glutamic 5-semialdehyde zwitterion + NAD(+) <-> 2 H(+) + NADH(2-) + L-glutamate  (intracellular)
   Genes: Sputcn32_3099

34. ATP:L-glutamate 5-phosphotransferase, EC 2.7.2.11
   ATP + L-glutamate <-> L-gamma-glutamyl phosphate(2-) + ADP  (intracellular)
   Genes: Sputcn32_0082 or Sputcn32_2976 or MetaCyc_GHAP_86_MONOMER or MetaCyc_GHAP_3081_MONOMER

35. L-glutamate-5-semialdehyde:NADP+ 5-oxidoreductase (phosphorylating), EC 1.2.1.41
   H(+) + L-gamma-glutamyl phosphate(2-) + NADPH <-> L-glutamic 5-semialdehyde zwitterion + NADP(+) + phosphate  (intracellular)
   Genes: Sputcn32_0081 or Sputcn32_2975 or MetaCyc_GHAP_85_MONOMER or MetaCyc_GHAP_3080_MONOMER

36. R03314
   H(+) + H2O + (S)-1-pyrroline-5-carboxylate <-> L-glutamic 5-semialdehyde zwitterion  (intracellular)

37. R07418, EC 1.2.1.-
   2 H(+) + 4-(L-gamma-glutamylamino)butanoate + NADPH <-> gamma-glutamyl-gamma-aminobutyraldehyde + H2O + NADP(+)  (intracellular)
   Genes: Sputcn32_1085

38. R07415, EC 1.4.3.-
   gamma-L-glutamylputrescinium(1+) + H2O + dioxygen <-> gamma-glutamyl-gamma-aminobutyraldehyde + NH4(+) + hydrogen peroxide  (intracellular)
   Genes: Sputcn32_1098

39. R07417, EC 1.2.1.-
   H(+) + H(+) + NADH(2-) + 4-(L-gamma-glutamylamino)butanoate <-> gamma-glutamyl-gamma-aminobutyraldehyde + H2O + NAD(+)  (intracellular)
   Genes: Sputcn32_1085

40. 4-aminobutanal:NAD+ 1-oxidoreductase, EC 1.2.1.-, 1.2.1.19, 1.2.1.3
   H2O + 4-ammoniobutanal + NAD(+) <-> 2 H(+) + NADH(2-) + 4-aminobutanoate  (intracellular)
   Genes: Sputcn32_0364

41. 4-Aminobutyraldehyde:NAD+ oxidoreductase, EC 1.2.1.3
   H2O + 4-ammoniobutanal + NADP(+) <-> 2 H(+) + 4-aminobutanoate + NADPH  (intracellular)
   Genes: Sputcn32_0364

42. N4-Acetylaminobutanal:NAD+ oxidoreductase, EC 1.2.1.3
   2 H(+) + NADH(2-) + 4-acetamidobutanoate <-> 4-acetamidobutanal + H2O + NAD(+)  (intracellular)
   Genes: Sputcn32_0364 or MetaCyc_GHAP_203_MONOMER or MetaCyc_GHAP_3051_MONOMER or MetaCyc_GHAP_3087_MONOMER or MetaCyc_GHAP_372_MONOMER or MetaCyc_GHAP_1107_MONOMER

43. 4-Guanidinobutanamide amidohydrolase, EC 3.5.1.4
   H2O + 4-guanidiniumylbutanamide(1+) <-> 4-guanidinobutanoic acid zwitterion + NH4(+)  (intracellular)
   Genes: Sputcn32_2761 or MetaCyc_GHAP_2856_MONOMER

44. Creatinine iminohydrolase, EC 3.5.4.1, 3.5.4.21
   H(+) + creatinine + H2O <-> NH4(+) + N-methylhydantoin  (intracellular)
   Genes: Sputcn32_1204

45. L-Glutamate:NADP+ oxidoreductase (deaminating), EC 1.4.1.13, 1.4.1.2, 1.4.1.3, 1.4.1.4
   H2O + NADP(+) + L-glutamate <-> H(+) + NH4(+) + 2-oxoglutarate + NADPH  (intracellular)
   Genes: Sputcn32_1135 or Sputcn32_1136 or Sputcn32_2045 or Sputcn32_2195 or MetaCyc_GHAP_1158_MONOMER or MetaCyc_GHAP_1159_MONOMER

46. N2-succinyl-L-ornithine:2-oxoglutarate 5-aminotransferase, EC 2.6.1.81
   N(2)-succinyl-L-ornithinate(1-) + 2-oxoglutarate <-> N-succinyl-L-glutamic 5-semialdehyde(2-) + L-glutamate  (intracellular)
   Genes: MetaCyc_GHAP_660_MONOMER

47. N2-Acetyl-L-ornithine:L-glutamate N-acetyltransferase, EC 2.3.1.35
   L-ornithinium(1+) + N-acetyl-L-glutamate(2-) <-> N(2)-acetyl-L-ornithine zwitterion + L-glutamate  (intracellular)

48. L-ornithine ammonia-lyase (cyclizing; L-proline-forming), EC 4.3.1.12
   L-ornithinium(1+) <-> L-proline + NH4(+)  (intracellular)

49. Carbon-dioxide:ammonia ligase (ADP-forming,carbamate-phosphorylating), EC 6.3.4.16
   3 H(+) + carbamoyl phosphate(2-) + 2 ADP + phosphate <-> CO(2) + NH4(+) + H2O + 2 ATP  (intracellular)
   Genes: MetaCyc_GHAP_1760_MONOMER or MetaCyc_GHAP_3260_MONOMER

50. L-proline:(acceptor) oxidoreductase, EC 1.5.99.8
   H(+) + AH2 + (S)-1-pyrroline-5-carboxylate <-> L-proline + an oxidized electron acceptor  (intracellular)
   Genes: Sputcn32_3099 or Sputcn32_2688

51. N-Acetylputrescine acetylhydrolase, EC 3.5.1.62
   putrescine + acetate <-> N-acetylputrescinium + H2O  (intracellular)
   Genes: Sputcn32_1375

52. Agmatine amidinohydrolase, EC 3.5.3.11
   H2O + agmatinium(2+) <-> urea + putrescine  (intracellular)
   Genes: MetaCyc_GHAP_522_MONOMER

53. L-Arginine amidinohydrolase, EC 3.5.3.1
   H2O + L-argininium(1+) <-> L-ornithinium(1+) + urea  (intracellular)
   Genes: MetaCyc_GHAP_522_MONOMER

54. Carbamoyl-phosphate:L-ornithine carbamoyltransferase, EC 2.1.3.3
   H(+) + L-citrulline zwitterion + phosphate <-> L-ornithinium(1+) + carbamoyl phosphate(2-)  (intracellular)
   Genes: Sputcn32_3715 or MetaCyc_GHAP_3834_MONOMER

55. ATP:N-acetyl-L-glutamate 5-phosphotransferase, EC 2.7.2.8
   ATP + N-acetyl-L-glutamate(2-) <-> N-acetyl-L-gamma-glutamyl phosphate(3-) + ADP  (intracellular)
   Genes: Sputcn32_3716 or MetaCyc_GHAP_3835_MONOMER

56. succinyl-CoA:L-arginine N2-succinyltransferase, EC 2.3.1.109
   H(+) + CoA + N(2)-(3-carboxylatopropionyl)-L-arginine(1-) <-> L-argininium(1+) + succinyl-CoA(5-)  (intracellular)
   Genes: Sputcn32_0646

57. 2-(Nomega-L-arginino)succinate arginine-lyase (fumarate-forming), EC 4.3.2.1
   L-argininium(1+) + fumarate(2-) <-> (N(omega)-L-arginino)succinate(1-)  (intracellular)
   Genes: Sputcn32_3713 or MetaCyc_GHAP_3832_MONOMER

58. L-Citrulline:L-aspartate ligase (AMP-forming), EC 6.3.4.5
   H(+) + diphosphate(3-) + AMP + (N(omega)-L-arginino)succinate(1-) <-> L-citrulline zwitterion + ATP + L-aspartate(1-)  (intracellular)
   Genes: Sputcn32_3714 or MetaCyc_GHAP_3833_MONOMER

Genes: Sputcn32_3714, MetaCyc_GHAP_3833_MONOMER, Sputcn32_3713, MetaCyc_GHAP_3832_MONOMER, Sputcn32_2195, Sputcn32_1135, Sputcn32_1136, Sputcn32_2045, MetaCyc_GHAP_2256_MONOMER, Sputcn32_0412, Sputcn32_1093, Sputcn32_2697, MetaCyc_GHAP_420_MONOMER, MetaCyc_GHAP_1115_MONOMER, MetaCyc_GHAP_1620_MONOMER, MetaCyc_GHAP_1760_MONOMER, MetaCyc_GHAP_3260_MONOMER, MetaCyc_GHAP_3338_MONOMER, MetaCyc_GHAP_1158_MONOMER, MetaCyc_GHAP_1159_MONOMER, MetaCyc_GHAP_2780_MONOMER, MetaCyc_GHAP_3044_MONOMER, MetaCyc_GHAP_3045_MONOMER, Sputcn32_3099, MetaCyc_GHAP_3204_MONOMER, Sputcn32_3089, MetaCyc_GHAP_3194_MONOMER, Sputcn32_1648, MetaCyc_GHAP_1692_MONOMER, Sputcn32_3715, MetaCyc_GHAP_3834_MONOMER, Sputcn32_0465, MetaCyc_GHAP_473_MONOMER, Sputcn32_3716, MetaCyc_GHAP_3835_MONOMER, Sputcn32_3717, MetaCyc_GHAP_3836_MONOMER, Sputcn32_0645, MetaCyc_GHAP_660_MONOMER, Sputcn32_2688, MetaCyc_GHAP_2771_MONOMER, Sputcn32_1029, Sputcn32_1030, Sputcn32_1031, Sputcn32_1869, Sputcn32_2761, MetaCyc_GHAP_2856_MONOMER, Sputcn32_1647, MetaCyc_GHAP_1691_MONOMER, Sputcn32_2760, MetaCyc_GHAP_2855_MONOMER, Sputcn32_0646, Sputcn32_2251, MetaCyc_GHAP_2312_MONOMER, Sputcn32_0647, MetaCyc_GHAP_203_MONOMER, MetaCyc_GHAP_662_MONOMER, MetaCyc_GHAP_3051_MONOMER, MetaCyc_GHAP_3087_MONOMER, Sputcn32_1884, MetaCyc_GHAP_1336_MONOMER, MetaCyc_GHAP_1939_MONOMER, Sputcn32_3679, MetaCyc_GHAP_3797_MONOMER, Sputcn32_0082, Sputcn32_2976, MetaCyc_GHAP_86_MONOMER, MetaCyc_GHAP_3081_MONOMER, Sputcn32_0081, Sputcn32_2975, MetaCyc_GHAP_85_MONOMER, MetaCyc_GHAP_3080_MONOMER, Sputcn32_1098, Sputcn32_1085, Sputcn32_0364, Sputcn32_1375, MetaCyc_GHAP_372_MONOMER, MetaCyc_GHAP_1107_MONOMER, Sputcn32_1204, MetaCyc_GHAP_914_MONOMER, MetaCyc_GHAP_1647_MONOMER, MetaCyc_GHAP_2318_MONOMER, MetaCyc_GHAP_522_MONOMER

Subsystem: Arginine and proline metabolism